Organism: Solanum lycopersicum
Source: MapMan bin assignment (PLAZA 5.0)

Genes assigned to this bin (1):
- LOC101258779 (protein ACCUMULATION AND REPLICATION OF CHLOROPLASTS 3, chloroplastic)

MapMan bin: Cell cycle organisation > organelle division > plastid division > FtsZ ring placement > assembly factor (ARC3)
Identifier: 13.6.1.2.4
Parent bin: Cell cycle organisation > organelle division > plastid division > FtsZ ring placement
